Phosphatidylglycerol biosynthesis in Drosophila yakuba

Class: Phospholipid metabolism. Proteins placed by automatic annotation (unreviewed entries).

Sub-pathway: phosphatidylglycerol from CDP-diacylglycerol
Step 1 of 2: CDP-diacylglycerol--glycerol-3-phosphate 1-phosphatidyltransferase (EC 2.7.8.5). Genes: Dyak\GE25174 (Dyak_GE25174, B4PM15), Q6XIX4, Dyak\GE28634 (Dyak_GE28634, A0A0R1E831)
  a CDP-1,2-diacyl-sn-glycerol + sn-glycerol 3-phosphate = a 1,2-diacyl-sn-glycero-3-phospho-(1'-sn-glycero-3'-phosphate) + CMP + H(+) [RHEA:12593]
